Glycerol degradation via glycerol kinase pathway in Photobacterium lutimaris

Class: Polyol metabolism. Proteins placed by automatic annotation (unreviewed entries).

Sub-pathway: sn-glycerol 3-phosphate from glycerol
Step 1 of 1: glycerol kinase (EC 2.7.1.30). Genes: glpK (C9I99_15470, A0A2T3IWY8)
  glycerol + ATP = sn-glycerol 3-phosphate + ADP + H(+) [RHEA:21644]

Sub-pathway: glycerone phosphate from sn-glycerol 3-phosphate (anaerobic route)
Step 1 of 1: glycerol-3-phosphate dehydrogenase (EC 1.1.5.3). Genes: glpB (C9I99_07990, A0A2T3J1P9)
  a quinone + sn-glycerol 3-phosphate = dihydroxyacetone phosphate + a quinol [RHEA:18977]
